Organism: Malus domestica
Source: MdomesticaCyc enzyme list, placed on PMN pathways by enzyme name (computationally predicted pathway/genome database)

Steps:
1. ATP + L-methionine + H2O => S-adenosyl-L-methionine + phosphate + diphosphate (EC 2.5.1.6)
   enzyme: methionine adenosyltransferase, encoded by MD04G1091900, MD04G1187700, MD09G1292700, MD12G1109900, MD12G1201100, MD13G1141700, MD16G1138300, MD17G1283400
2. S-adenosyl-L-methionine + H+ => S-adenosyl 3-(methylsulfanyl)propylamine + CO2 (EC 4.1.1.50)
   enzyme: S-adenosylmethionine decarboxylase, encoded by MD09G1079800, MD13G1052600, MD13G1178800, MD16G1057400, MD16G1180000, MD17G1070300
3. putrescine + S-adenosyl 3-(methylsulfanyl)propylamine => H+ + spermidine + S-methyl-5'-thioadenosine (EC 2.5.1.16)
   enzyme: spermidine synthase, encoded by MD01G1221000, MD01G1221200, MD06G1177500, MD07G1071500, MD07G1291100, MD07G1292400, MD08G1070200, MD13G1090400, MD14G1183600, MD15G1052000, MD16G1091000, MD00G1085200
4. S-methyl-5'-thioadenosine + H2O => 5-(methylsulfanyl)-D-ribose + adenine (EC 3.2.2.9, 3.2.2.16)
   enzyme: 5'-methylthioadenosine nucleosidase, encoded by MD10G1116600
5. ATP + 5-(methylsulfanyl)-D-ribose => H+ + ADP + S-methyl-5-thio-α-D-ribose 1-phosphate (EC 2.7.1.100)
   enzyme: MTR kinase, encoded by MD10G1098200, MD10G1098700, MD10G1147300

Genes (30): MD04G1091900, MD04G1187700, MD09G1292700, MD12G1109900, MD12G1201100, MD13G1141700, MD16G1138300, MD17G1283400, MD09G1079800, MD13G1052600, MD13G1178800, MD16G1057400, MD16G1180000, MD17G1070300, MD01G1221000, MD01G1221200, MD06G1177500, MD07G1071500, MD07G1291100, MD07G1292400, MD08G1070200, MD13G1090400, MD14G1183600, MD15G1052000, MD16G1091000, MD00G1085200, MD10G1116600, MD10G1098200, MD10G1098700, MD10G1147300

Pathway name: L-methionine salvage cycle I (bacteria and plants)

Identifier: PWY-7528
Synonyms: 5'-methylthioadenosine cycle; MTA cycle; Yang cycle
Pathway class: L-methionine Salvage
Sub-pathways: S-methyl-5'-thioadenosine degradation I; spermidine biosynthesis I; S-adenosyl-L-methionine biosynthesis
Evidence in the reference record: computational

Summary (from the reference record of this pathway):
The biosynthesis of several important metabolites involves the consumption of L-methionine through the utilization of S-adenosyl-L-methionine (SAM), in a reaction that releases S-methyl-5'-thioadenosine (MTA). These metabilites include polyamines (see spermine biosynthesis, spermidine biosynthesis I and aminopropylcadaverine biosynthesis), ethene (see ethylene biosynthesis I (plants)), and bacterial auto-inducers (see autoinducer AI-1 biosynthesis). S-methyl-5'-thioadenosine is a strong inhibitor of polyamine biosynthesis and transmethylation reactions, and its concentration is tightly regulated through the methionine salvage cycle, where MTA is recycled through a series of reactions back to L-methionine. The methionine salvage pathway, also called the Yang cycle, is present with some variations in all types of organisms [PMID 19946895] (Escherichia coli is a notorious exception). It has been partially characterized from a number of organisms, including bacteria [PMID 8227039, 7852397, 8694776, 9880484, 11371200], plants, yeast [PMID 3906034], protozoal parasites [PMID 8585735, 11443076] and rat [PMID 7007366, 7068632, 7852397]. The pathway was best studied in the Gram-negative bacterium Klebsiella pneumoniae. While most of the pathway is conserved among all organisms, several variants exist that differ in the initial steps of the pathway, between S-methyl-5'-thioadenosine (MTA) and 5-(methylthio)ribulose 1-phosphate (MTRP). These variants, describing bacteria and plants, higher eukaryotes, and protozoa, are described by several pathways under S-methyl-5'-thioadenosine Degradation. This metabolic differences in the early steps of the methionine salvage pathway are being exploited for developing new drugs targeted against pathogenic microorganisms [PMID 2854458, 2153115, 1929327]. Several variants of the methionine salvage cycle are available in MetaCyc. The pathway shown here operates in bacteria and plants and includes polyamine biosynthesis. About This Pathway The pathway shown here depicts the formation of MTA by the production of the polyamine spermidine, although MTA is also formed during the biosynthesis of other polyamines. Unlike in higher eukaryotes, where the recycling of MTA to methionine starts with phosphorolytic cleavage by EC 2.4.2.28, S-methyl-5′-thioadenosine phosphorylase to yield S-(methyl-5-thio-α-D-ribose 1-phosphate, in most bacteria and plants this conversion is achieved by the action of two enzymes - EC 3.2.2.16, methylthioadenosine nucleosidase and EC 2.7.1.100, S-methyl-5-thioribose kinase, via the intermediate S-methyl-5-thio-D-ribose [PMID 8694776, 10574451] (see S-methyl-5'-thioadenosine degradation I). Once S-(methyl-5-thio-α-D-ribose 1-phosphate is formed, it is recycled back to L-methionine in 6 steps, comprising an isomerase, a dehydratase, an enolase, a phosphatase, an oxygenase, and a transaminase. The last enzyme, a glutamine-dependent transaminase, produces the byproduct 2-oxoglutaramate, which is believed to be toxic. Thus an additional enzyme, an ω-amidase that converts the latter to 2-oxoglutarate, is also considered a part of the pathway [PMID 24837359]. A few notes of interest about the enzymes of this pathway At least in some strains, such as Bacillus subtilis, EC 5.3.2.5, 2,3-diketo-5-methylthiopentyl-1-phosphate enolase, is a one of the few members of the RubisCO protein family [PMID 17352497]. The reaction catalyzed by EC 1.13.11.54, acireductone dioxygenase [iron(II)-requiring], can occur non-enzymatically in the presence of air. It is yet unknown whether the non-enzymatic reaction occurs in vivo [PMID 7852397]. If the enzyme that usually catalyzes this reaction binds a Ni2+ instead of Fe2+, it catalyzes a different reaction (EC 1.13.11.53, acireductone dioxygenase (Ni2+-requiring)), forming a shunt of the methionine salvage pathway (see 3-methylthiopropanoate biosynthesis) [PMID 7852397, 9880484, 11371200]. While the purpose of this shunt is yet unknown, it has been suggested that it may provide a mechanism for regulating L-methionine levels in vivo [PMID 11371200]. In some organisms, such as Klebsiella oxytoca, the reactions catalyzed by EC 5.3.2.5, 2,3-diketo-5-methylthiopentyl-1-phosphate enolase (MtnW) and EC 3.1.3.87, 2-hydroxy-3-keto-5-methylthiopentenyl-1-phosphate phosphatase (MtnX) are catalyzed by a single enzyme, EC 3.1.3.77, acireductone synthase (MtnC).
